Putrescine degradation in Eurystomus gularis

Class: Amine and polyamine degradation. Proteins placed by automatic annotation (unreviewed entries).

Sub-pathway: N-acetylputrescine from putrescine
Step 1 of 1: diamine N-acetyltransferase (EC 2.3.1.57). Genes: Sat1 (EURGUL_R06619, A0A7L4D537)
  an alkane-alpha,omega-diamine + acetyl-CoA = an N-acetylalkane-alpha,omega-diamine + CoA + H(+) [RHEA:11116]
  spermine + acetyl-CoA = N(1)-acetylspermine + CoA + H(+) [RHEA:33099]
  spermidine + acetyl-CoA = N(1)-acetylspermidine + CoA + H(+) [RHEA:28150]
